Organism: Marchantia polymorpha
Source: MapMan bin assignment (PLAZA 5.0)

Genes assigned to this bin (2):
- Mapoly0053s0048
- Mapoly0001s0551

MapMan bin: Chromatin organisation > DNA methylation > RNA-directed DNA methylation (RdDM) pathway > regulatory protein (IDN/IDP)
Identifier: 12.5.1.4
Parent bin: Chromatin organisation > DNA methylation > RNA-directed DNA methylation (RdDM) pathway
